L-proline biosynthesis in Xaviernesmea oryzae

Class: Amino-acid biosynthesis. Proteins placed by automatic annotation (unreviewed entries).

Sub-pathway: L-glutamate 5-semialdehyde from L-glutamate
Step 1 of 2: glutamate 5-kinase (EC 2.7.2.11). Genes: proB (BJF93_15450, A0A1Q9AY45)
  L-glutamate + ATP = L-glutamyl 5-phosphate + ADP [RHEA:14877]
Step 2 of 2: glutamate-5-semialdehyde dehydrogenase (EC 1.2.1.41). Genes: proA (BJF93_15455, A0A1Q9AYE7)
  L-glutamate 5-semialdehyde + phosphate + NADP(+) = L-glutamyl 5-phosphate + NADPH + H(+) [RHEA:19541]

Sub-pathway: L-proline from L-glutamate 5-semialdehyde
Step 1 of 1: pyrroline-5-carboxylate reductase (EC 1.5.1.2). Genes: proC (BJF93_11670, A0A1Q9AVC0)
  L-proline + NADP(+) = (S)-1-pyrroline-5-carboxylate + NADPH + 2 H(+) [RHEA:14109]
  L-proline + NAD(+) = (S)-1-pyrroline-5-carboxylate + NADH + 2 H(+) [RHEA:14105]
